A KEGG organism pathway
Organism: Streptococcus iniae ISNO (Prokaryotes > Bacteria > Bacilli > Streptococcus)
Genes are placed on KEGG's reference pathway by orthology. The organism may not use every step.

Reaction sequence 1 (genes listed for only part of it)
1. Malonyl-[acyl-carrier protein] => Malonyl-[acp] methyl ester. Reaction R09543. No gene is listed for this step.
2. Malonyl-[acp] methyl ester => 3-Ketoglutaryl-[acp] methyl ester. Malonyl-[acp] methyl ester + Malonyl-[acyl-carrier protein] <=> 3-Ketoglutaryl-[acp] methyl ester + CO2 + Acyl-carrier protein (R10115, EC 2.3.1.179). Catalysed by 3-oxoacyl-[acyl-carrier-protein] synthase II: DW64_08185.
3. 3-Ketoglutaryl-[acp] methyl ester => 3-Hydroxyglutaryl-[acp] methyl ester. 3-Ketoglutaryl-[acp] methyl ester + NADPH + H+ <=> 3-Hydroxyglutaryl-[acp] methyl ester + NADP+ (R10116, EC 1.1.1.100). Catalysed by 3-oxoacyl-[acyl-carrier protein] reductase: fabG (DW64_06995), DW64_08190.
4. 3-Hydroxyglutaryl-[acp] methyl ester => Enoylglutaryl-[acp] methyl ester. 3-Hydroxyglutaryl-[acp] methyl ester <=> Enoylglutaryl-[acp] methyl ester + H2O (R10117, EC 4.2.1.59). Catalysed by 3-hydroxyacyl-[acyl-carrier-protein] dehydratase: DW64_08175.
5. Enoylglutaryl-[acp] methyl ester => Glutaryl-[acp] methyl ester. Reaction R10118. No gene is listed for this step.
6. Glutaryl-[acp] methyl ester => 3-Ketopimeloyl-[acp] methyl ester. Glutaryl-[acp] methyl ester + Malonyl-[acyl-carrier protein] <=> 3-Ketopimeloyl-[acp] methyl ester + CO2 + Acyl-carrier protein (R10119, EC 2.3.1.179). Catalysed by 3-oxoacyl-[acyl-carrier-protein] synthase II: DW64_08185.
7. 3-Ketopimeloyl-[acp] methyl ester => 3-Hydroxypimeloyl-[acp] methyl ester. 3-Ketopimeloyl-[acp] methyl ester + NADPH + H+ <=> 3-Hydroxypimeloyl-[acp] methyl ester + NADP+ (R10120, EC 1.1.1.100). Catalysed by 3-oxoacyl-[acyl-carrier protein] reductase: fabG, DW64_08190.
8. 3-Hydroxypimeloyl-[acp] methyl ester => Enoylpimeloyl-[acp] methyl ester. 3-Hydroxypimeloyl-[acp] methyl ester <=> Enoylpimeloyl-[acp] methyl ester + H2O (R10121, EC 4.2.1.59). Catalysed by 3-hydroxyacyl-[acyl-carrier-protein] dehydratase: DW64_08175.
9. Enoylpimeloyl-[acp] methyl ester => Pimeloyl-[acyl-carrier protein] methyl ester. Reaction R10122. No gene is listed for this step.
10. Pimeloyl-[acyl-carrier protein] methyl ester => Pimeloyl-[acyl-carrier protein]. Reaction R09725. No gene is listed for this step.

Further reactions
* Biotin => Biotinyl-5'-AMP. ATP + Biotin <=> Diphosphate + Biotinyl-5'-AMP (R01074, EC 6.3.4.15). Catalysed by BirA family transcriptional regulator, biotin operon repressor / biotin---[acetyl-CoA-carboxylase] ligase: DW64_03175.
* Biotinyl-5'-AMP => Holo-[carboxylase]. Biotinyl-5'-AMP + Apo-[carboxylase] <=> AMP + Holo-[carboxylase] (R05145, EC 6.3.4.15). Catalysed by BirA family transcriptional regulator, biotin operon repressor / biotin---[acetyl-CoA-carboxylase] ligase: DW64_03175.

The pathway described above: Biotin metabolism - Streptococcus iniae ISNO
KEGG pathway sio00780
Class: Metabolism > Metabolism of cofactors and vitamins

Biotin (vitamin H or vitamin B7) is the essential cofactor of biotin-dependent carboxylases, such as pyruvate carboxylase and acetyl-CoA carboxylase. Mammals cannot synthesize biotin, while in bacteria, fungi, and plants it is synthesized from pimelate thioester through different pathways. In E. coli and many organisms, pimelate thioester is derived from malonyl-ACP. The pathway starts with the methylation to malonyl-ACP methyl ester, followed by the fatty acid chain elongation cycle to form pimeloyl-ACP methyl ester, which is then demethylated to form pimeloyl-ACP. Pimeloyl-ACP is converted to biotin through the final four steps in the biotin bicyclic ring assembly, which are conserved among biotin-producing organisms. In B. subtilis, biotin is derived from pimeloyl-ACP formed by oxidative cleavage of long-chain acyl-ACPs. Some bacteria synthesize biotin from pimeloyl-CoA derived from pimelate. Biotin is covalently attached to biotin-dependent carboxylase by biotin protein ligase, also known as holocarboxylase synthase in mammals, to form an active holocarboxylase. After degradation of the biotinylated carboxylase into biocytin, it is further degraded by biotinidase to release free biotin, which is recycled in holocarboxylase synthesis. Biotin is catabolized by beta-oxidation of the valeric acid side chain or oxidation of sulfur in the heterocyclic ring.
